D-erythroascorbate biosynthesis in Amorphotheca resinae ATCC 22711

Class: Cofactor biosynthesis. Proteins placed by automatic annotation (unreviewed entries).

Sub-pathway: dehydro-D-arabinono-1,4-lactone from D-arabinose
Step 2 of 2: D-arabinono-1,4-lactone oxidase (EC 1.1.3.37). Genes: M430DRAFT_141675 (A0A2T3B0U1)
  D-arabinono-1,4-lactone + O2 = dehydro-D-arabinono-1,4-lactone + H2O2 + H(+) [RHEA:23756]
